Organism: Canis lupus familiaris

Ligands in cell-cell communication lists:
- CLEC2B: listed by ConnectomeDB2025; inferred from the human pair; PMID 17057721, 23929856

Receptor: KLRF1